Tryptophan metabolism in Cupriavidus pinatubonensis (strain JMP134 / LMG 1197)
Subsystem of Path2Models BMID000000141901, a genome-scale metabolic model of Cupriavidus pinatubonensis (strain JMP134 / LMG 1197). It holds 31 reactions and 94 genes.
The model assigns no subsystems; reactions are grouped by the KEGG pathway of their KEGG reaction, so a group may be only a fragment of its pathway. Arrows are two-way because the pipeline did not curate directions.

1. (S)-3-Hydroxybutanoyl-CoA hydro-lyase, EC 4.2.1.-, 4.2.1.116, 4.2.1.17, 4.2.1.55
   H2O + crotonoyl-CoA(4-) <=> (S)-3-hydroxybutanoyl-CoA(4-)  (intracellular)
   Genes: Reut_A0110 or Reut_A1560 or Reut_A1562 or Reut_A1667 or Reut_A3010 or MetaCyc_GIW3_6562_MONOMER or MetaCyc_GIW3_5972_MONOMER or MetaCyc_GIW3_6034_MONOMER or MetaCyc_GIW3_6123_MONOMER or MetaCyc_GIW3_6371_MONOMER or MetaCyc_GIW3_4337_MONOMER or MetaCyc_GIW3_4537_MONOMER or MetaCyc_GIW3_4856_MONOMER or MetaCyc_GIW3_651_MONOMER or MetaCyc_GIW3_1926_MONOMER or MetaCyc_GIW3_3141_MONOMER

2. (S)-3-Hydroxybutanoyl-CoA:NAD+ oxidoreductase, EC 1.1.1.157, 1.1.1.211, 1.1.1.35
   H(+) + NADH(2-) + acetoacetyl-CoA(4-) <=> (S)-3-hydroxybutanoyl-CoA(4-) + NAD(+)  (intracellular)
   Genes: Reut_A0447 or Reut_A1405 or Reut_B3873 or Reut_A1010

3. 2-oxoadipate dehydrogenase complex, EC 1.2.1.52, 1.2.4.2, 1.8.1.4, 2.3.1.61
   CoA + 2-oxoadipate(2-) + NAD(+) <=> NADH(2-) + CO(2) + glutaryl-CoA(5-)  (intracellular)
   Genes: Reut_A2047 or Reut_B4481

4. Glutaryl-CoA:(acceptor) 2,3-oxidoreductase (decarboxylating), EC 1.3.8.6, 1.3.99.7
   CO(2) + crotonoyl-CoA(4-) + a reduced electron-transfer flavoprotein <=> Electron-transferring flavoprotein + glutaryl-CoA(5-)  (intracellular)
   Genes: Reut_A0805

5. 2-Amino-3-carboxymuconate semialdehyde carboxy-lyase, EC 4.1.1.45
   2 H(+) + cis,cis-2-amino-3-(3-oxoprop-1-enyl)but-2-enedioate <=> CO(2) + 2-aminomuconic 6-semialdehyde  (intracellular)
   Genes: Reut_B5503 or MetaCyc_GIW3_5580_MONOMER

6. 2-Aminomuconate semialdehyde:NAD+ 6-oxidoreductase, EC 1.2.1.32
   H2O + 2-aminomuconic 6-semialdehyde + NAD(+) <=> 2 H(+) + NADH(2-) + 2-Aminomuconate  (intracellular)
   Genes: Reut_B5498 or Reut_B5689 or MetaCyc_GIW3_5575_MONOMER

7. 2-aminomuconate aminohydrolase, EC 3.5.99.5
   H(+) + H2O + 2-Aminomuconate <=> H(+) + NH4(+) + (3E)-2-oxohex-3-enedioate  (intracellular)
   Genes: Reut_B5501 or MetaCyc_GIW3_5578_MONOMER

8. 5-Hydroxykynurenamine:oxygen oxidoreductase(deaminating)(flavin-containing), EC 1.4.3.4
   H2O + 5-hydroxykynurenamine + dioxygen <=> NH4(+) + H2O + hydrogen peroxide + quinoline-4,6-diol  (intracellular)
   Genes: Reut_C6401

9. 3-Hydroxykynurenamine:oxygen oxidoreductase(deaminating)(flavin-containing), EC 1.4.3.4
   dioxygen + 3-Hydroxykynurenamine <=> NH4(+) + hydrogen peroxide + quinoline-4,8-diol  (intracellular)
   Genes: Reut_C6401

10. 5-Hydroxytryptamine:oxygen oxidoreductase(deaminating)(flavin-containing), EC 1.4.3.21, 1.4.3.22, 1.4.3.4
   H(+) + H2O + serotonin + dioxygen <=> H(+) + (5-hydroxyindol-3-yl)acetaldehyde + NH4(+) + hydrogen peroxide  (intracellular)
   Genes: Reut_C6401 or MetaCyc_GIW3_6487_MONOMER

11. 5-Hydroxyindoleacetaldehyde:NAD+ oxidoreductase, EC 1.2.1.3
   2 H(+) + NADH(2-) + (5-hydroxyindol-3-yl)acetate <=> (5-hydroxyindol-3-yl)acetaldehyde + H2O + NAD(+)  (intracellular)
   Genes: Reut_A1459 or Reut_A1478 or Reut_A1903 or Reut_A2614 or Reut_A3050 or Reut_B3678 or Reut_B3763 or Reut_B3858 or Reut_B4159 or Reut_B4750 or Reut_B5279 or Reut_B5877 or Reut_C5935 or MetaCyc_GIW3_3752_MONOMER or MetaCyc_GIW3_1476_MONOMER or MetaCyc_GIW3_2660_MONOMER or MetaCyc_GIW3_6021_MONOMER

12. 5-hydroxyindoleacetaldehyde:oxygen oxidoreductase, EC 1.2.3.1
   H(+) + (5-hydroxyindol-3-yl)acetate + hydrogen peroxide <=> (5-hydroxyindol-3-yl)acetaldehyde + H2O + dioxygen  (intracellular)
   Genes: Reut_A1459 or Reut_A1478 or Reut_A1903 or Reut_A2614 or Reut_A3050 or Reut_B3678 or Reut_B3763 or Reut_B3858 or Reut_B4159 or Reut_B4750 or Reut_B5279 or Reut_B5877 or Reut_C5935

13. 3-Hydroxyanthranilate:oxygen 3,4-oxidoreductase (decyclizing), EC 1.13.11.6
   H(+) + cis,cis-2-amino-3-(3-oxoprop-1-enyl)but-2-enedioate <=> 3-hydroxyanthranilate + dioxygen  (intracellular)
   Genes: Reut_B5502 or MetaCyc_GIW3_5579_MONOMER

14. 3-Hydroxy-L-kynurenine hydrolase, EC 3.7.1.3
   H2O + 3-hydroxy-L-kynurenine zwitterion <=> H(+) + L-alanine zwitterion + 3-hydroxyanthranilate  (intracellular)
   Genes: Reut_A0808 or MetaCyc_GIW3_814_MONOMER

15. R02670, EC 1.11.1.21, 1.11.1.6
   2 H(+) + 2 hydrogen peroxide + 2 superoxide + Cinnavalininate <=> 2 3-hydroxyanthranilate + 4 dioxygen  (intracellular)
   Genes: Reut_A1635 or Reut_A1741

16. L-tryptophan:oxygen 2,3-oxidoreductase (decyclizing), EC 1.13.11.11, 1.13.11.52
   dioxygen + L-tryptophan zwitterion <=> N-formyl-L-kynurenine zwitterion  (intracellular)
   Genes: Reut_A0807 or Reut_C5980

17. N-Formyl-L-kynurenine amidohydrolase, EC 3.5.1.9
   H(+) + L-kynurenine zwitterion + formate <=> N-formyl-L-kynurenine zwitterion + H2O  (intracellular)
   Genes: Reut_A0809

18. Formylkynurenine hydrolase, EC 3.7.1.3
   H(+) + N-formylanthranilate + L-alanine zwitterion <=> N-formyl-L-kynurenine zwitterion + H2O  (intracellular)
   Genes: Reut_A0808

19. Tryptamine:oxygen oxidoreductase(deaminating), EC 1.4.3.21, 1.4.3.22, 1.4.3.4
   H(+) + H2O + dioxygen + tryptaminium <=> H(+) + NH4(+) + hydrogen peroxide + indole-3-acetaldehyde  (intracellular)
   Genes: Reut_C6401 or MetaCyc_GIW3_6487_MONOMER

20. Indole-3-acetaldehyde:NAD+ oxidoreductase, EC 1.2.1.3
   H2O + indole-3-acetaldehyde + NAD(+) <=> 2 H(+) + NADH(2-) + indole-3-acetate  (intracellular)
   Genes: Reut_A1459 or Reut_A1478 or Reut_A1903 or Reut_A2614 or Reut_A3050 or Reut_B3678 or Reut_B3763 or Reut_B3858 or Reut_B4159 or Reut_B4750 or Reut_B5279 or Reut_B5877 or Reut_C5935 or MetaCyc_GIW3_3752_MONOMER or MetaCyc_GIW3_1476_MONOMER or MetaCyc_GIW3_2660_MONOMER or MetaCyc_GIW3_6021_MONOMER

21. Indole-3-acetamide amidohydrolase, EC 3.5.1.4
   H2O + indole-3-acetamide <=> NH4(+) + indole-3-acetate  (intracellular)
   Genes: Reut_A1619 or Reut_B3768 or Reut_B4073 or Reut_B4143 or MetaCyc_GIW3_6067_MONOMER or MetaCyc_GIW3_4621_MONOMER or MetaCyc_GIW3_5219_MONOMER or MetaCyc_GIW3_1675_MONOMER or MetaCyc_GIW3_3842_MONOMER or MetaCyc_GIW3_4149_MONOMER or MetaCyc_GIW3_4219_MONOMER or MetaCyc_GIW3_4958_MONOMER or MetaCyc_GIW3_1405_MONOMER or MetaCyc_GIW3_1636_MONOMER or MetaCyc_GIW3_6426_MONOMER

22. 3-Indoleacetonitrile aminohydrolase, EC 3.5.5.1
   H(+) + indole-3-acetonitrile + 2 H2O <=> H(+) + NH4(+) + indole-3-acetate  (intracellular)
   Genes: Reut_A1028 or MetaCyc_GIW3_4611_MONOMER or MetaCyc_GIW3_1036_MONOMER

23. L-tryptophan:oxygen 2-oxidoreductase (decarboxylating), EC 1.13.12.3
   dioxygen + L-tryptophan zwitterion <=> CO(2) + H2O + indole-3-acetamide  (intracellular)

24. Indole-3-acetamide hydro-lyase, EC 4.2.1.84
   indole-3-acetamide <=> indole-3-acetonitrile + H2O  (intracellular)

25. L-Kynurenine,NADPH:oxygen oxidoreductase (3-hydroxylating), EC 1.14.13.9
   H2O + NADP(+) + 3-hydroxy-L-kynurenine zwitterion <=> H(+) + L-kynurenine zwitterion + dioxygen + NADPH  (intracellular)

26. L-Kynurenine hydrolase, EC 3.7.1.3
   H2O + L-kynurenine zwitterion <=> H(+) + anthranilate + L-alanine zwitterion  (intracellular)
   Genes: Reut_A0808 or MetaCyc_GIW3_814_MONOMER

27. N-Formylanthranilate amidohydrolase, EC 3.5.1.9
   H2O + N-formylanthranilate <=> H(+) + anthranilate + formate  (intracellular)
   Genes: Reut_A0809

28. Aryl-formylamine amidohydrolase, EC 3.5.1.9
   H2O + 5-hydroxy-N-formylkynurenine <=> H(+) + 5-hydroxy-L-kynurenine + formate  (intracellular)
   Genes: Reut_A0809

29. Acetyl-CoA:acetyl-CoA C-acetyltransferase, EC 2.3.1.16, 2.3.1.9
   CoA + acetoacetyl-CoA(4-) <=> 2 acetyl-CoA(4-)  (intracellular)
   Genes: Reut_A0138 or Reut_A1348 or Reut_A1353 or Reut_A1407 or Reut_A1565 or Reut_A1572 or Reut_B3611 or Reut_B3829 or Reut_B4152 or Reut_B4561 or Reut_B4565 or Reut_B4738 or Reut_B4787 or Reut_B5587 or Reut_C5943 or Reut_C6062

30. R04293
   H2O + quinolinate(2-) <=> cis,cis-2-amino-3-(3-oxoprop-1-enyl)but-2-enedioate  (intracellular)

31. L-Tryptophan:2-oxoglutarate aminotransferase, EC 2.6.1.27
   2-oxoglutarate + L-tryptophan zwitterion <=> 3-(indol-3-yl)pyruvate + L-glutamate  (intracellular)
   Genes: MetaCyc_GIW3_4579_MONOMER or MetaCyc_GIW3_1058_MONOMER